Organism: Dolichospermum flos-aquae CCAP 1403 13F, genome GCF_012516395.1 (Cyanobacteriota); 40 of 67 orthologous groups of one pathway present.

- DusA, tRNA-dihydrouridine synthase (COG0042; EC 1.3.1.91): HGD76_RS16620 (WP_148760110.1, 350 aa), HGD76_RS20960 (WP_168696924.1, 348 aa)
  (1) 5,6-dihydrouridine(20) in tRNA + NADP(+) = uridine(20) in tRNA + NADPH + H(+). (2) 5,6-dihydrouridine(20) in tRNA + NAD(+) = uridine(20) in tRNA + NADH + H(+)
- MiaA, tRNA A37 N6-isopentenylltransferase MiaA (COG0324; EC 2.5.1.75): HGD76_RS21125 (WP_168696942.1, 298 aa)
  adenosine(37) in tRNA + dimethylallyl diphosphate = N(6)-dimethylallyladenosine(37) in tRNA + diphosphate
- MiaB, tRNA A37 methylthiotransferase MiaB (COG0621; EC 2.8.4.3): HGD76_RS02060 (WP_148762573.1, 453 aa), HGD76_RS07095 (WP_168695344.1, 451 aa)
  N(6)-dimethylallyladenosine(37) in tRNA + (sulfur carrier)-SH + AH2 + 2 S-adenosyl-L-methionine = 2-methylsulfanyl-N(6)-dimethylallyladenosine(37) in tRNA + (sulfur carrier)-H + 5'-deoxyadenosine + L-methionine + A + S-adenosyl-L-homocysteine + 2 H(+)
- MiaE, tRNA isopentenyl-2-thiomethyl-A37 hydroxylase MiaE (COG4445): HGD76_RS05170 (WP_148763212.1, 199 aa)
- TsaB, tRNA A37 threonylcarbamoyladenosine modification protein TsaB (COG1214): HGD76_RS17850 (WP_168696571.1, 223 aa)
- TsaC, tRNA A37 threonylcarbamoyladenosine synthetase subunit TsaC/SUA5/YrdC (COG0009; EC 2.7.7.87): HGD76_RS10535 (WP_168697421.1, 219 aa), HGD76_RS18820 (WP_015083545.1, 194 aa)
  L-threonine + hydrogencarbonate + ATP = L-threonylcarbamoyladenylate + diphosphate + H2O
- TsaD, tRNA A37 threonylcarbamoyltransferase TsaD (COG0533; EC 2.3.1.234): HGD76_RS03550 (WP_168694985.1, 347 aa)
  L-threonylcarbamoyladenylate + adenosine(37) in tRNA = N(6)-L-threonylcarbamoyladenosine(37) in tRNA + AMP + H(+)
- TsaE, tRNA A37 threonylcarbamoyladenosine biosynthesis protein TsaE (COG0802): HGD76_RS03655 (WP_168697355.1, 143 aa)
- Bud32, tRNA A37 threonylcarbamoyltransferase component Bud32 (COG3642): HGD76_RS04005 (WP_148763528.1, 288 aa)
- Trm11, tRNA G10 N-methylase Trm11 (COG1041; EC 2.1.1.214): HGD76_RS05225 (WP_015078892.1, 440 aa)
  guanosine(10) in tRNA + S-adenosyl-L-methionine = N(2)-methylguanosine(10) in tRNA + S-adenosyl-L-homocysteine + H(+)
- TrmB, tRNA G46 N7-methylase TrmB (COG0220; EC 2.1.1.33): HGD76_RS00175 (WP_168694577.1, 211 aa)
  guanosine(46) in tRNA + S-adenosyl-L-methionine = N(7)-methylguanosine(46) in tRNA + S-adenosyl-L-homocysteine
- TrmD, tRNA G37 N-methylase TrmD (COG0336; EC 2.1.1.228): HGD76_RS13500 (WP_168696094.1, 231 aa)
  guanosine(37) in tRNA + S-adenosyl-L-methionine = N(1)-methylguanosine(37) in tRNA + S-adenosyl-L-homocysteine + H(+)
- MnmA, tRNA U34 2-thiouridine synthase MnmA/TrmU, contains the PP-loop ATPase domain (COG0482; EC 2.8.1.13): HGD76_RS15150 (WP_168696278.1, 351 aa)
  S-sulfanyl-L-cysteinyl-[protein] + uridine(34) in tRNA + AH2 + ATP = 2-thiouridine(34) in tRNA + L-cysteinyl-[protein] + A + AMP + diphosphate + H(+)
- MnmC, tRNA U34 5-methylaminomethyl-2-thiouridine-forming methyltransferase MnmC (COG4121; EC 2.1.1.61): HGD76_RS00625 (WP_168694649.1, 290 aa)
  5-aminomethyl-2-thiouridine(34) in tRNA + S-adenosyl-L-methionine = 5-methylaminomethyl-2-thiouridine(34) in tRNA + S-adenosyl-L-homocysteine + H(+)
- MnmE, tRNA U34 5-carboxymethylaminomethyl modifying GTPase MnmE/TrmE (COG0486): HGD76_RS04325 (WP_168695064.1, 464 aa)
- MnmG, tRNA U34 5-carboxymethylaminomethyl modifying enzyme MnmG/GidA (COG0445): HGD76_RS09160 (WP_168695600.1, 636 aa)
- PcnB, tRNA nucleotidyltransferase/poly(A) polymerase (COG0617; EC 2.7.7.72): HGD76_RS06730 (WP_168695308.1, 899 aa), HGD76_RS17840 (WP_168697490.1, 423 aa)
  a tRNA precursor + 2 CTP + ATP = a tRNA with a 3' CCA end + 3 diphosphate
- QueA, S-adenosylmethionine:tRNA-ribosyltransferase-isomerase (queuine synthetase) (COG0809; EC 2.4.99.17): HGD76_RS15870 (WP_168696351.1, 369 aa)
  7-aminomethyl-7-carbaguanosine(34) in tRNA + S-adenosyl-L-methionine = epoxyqueuosine(34) in tRNA + adenine + L-methionine + 2 H(+)
- QueC, 7-cyano-7-deazaguanine synthase (queuosine biosynthesis) (COG0603; EC 6.3.4.20): HGD76_RS20320 (WP_168696842.1, 227 aa)
  7-carboxy-7-carbaguanine + NH4(+) + 2 ATP = 7-cyano-7-carbaguanine + 2 AMP + 2 diphosphate + 2 H(+)
- QueD, 6-pyruvoyl-tetrahydropterin synthase (COG0720; EC 4.1.2.50): HGD76_RS15265 (WP_168653691.1, 422 aa), HGD76_RS17780 (WP_148765338.1, 169 aa)
  7,8-dihydroneopterin 3'-triphosphate + H2O = 6-carboxy-5,6,7,8-tetrahydropterin + triphosphate + acetaldehyde + 2 H(+)
- QueE, 7-carboxy-7-deazaguanine synthase NrdG/QueE (COG0602; EC:4.3.99.3): HGD76_RS17135 (WP_168696499.1, 207 aa), HGD76_RS17775 (WP_168696566.1, 208 aa)
  6-carboxy-5,6,7,8-tetrahydropterin + H(+) = 7-carboxy-7-carbaguanine + NH4(+)
- QueFC, NADPH-dependent 7-cyano-7-deazaguanine reductase QueF, C-terminal domain (COG0780; EC 1.7.1.13): HGD76_RS19635 (WP_168696770.1, 151 aa)
  7-aminomethyl-7-carbaguanine + 2 NADP(+) = 7-cyano-7-carbaguanine + 2 NADPH + 3 H(+)
- QueG, Epoxyqueuosine reductase QueG (queuosine biosynthesis) (COG1600; EC 1.17.99.6): HGD76_RS18580 (WP_168696642.1, 324 aa)
  epoxyqueuosine(34) in tRNA + AH2 = queuosine(34) in tRNA + A + H2O
- SpoU, tRNA G18 (ribose-2'-O)-methylase SpoU (COG0566; EC 2.1.1.34): HGD76_RS04815 (WP_233467210.1, 332 aa), HGD76_RS11905 (WP_168632255.1, 260 aa)
  guanosine(18) in tRNA + S-adenosyl-L-methionine = 2'-O-methylguanosine(18) in tRNA + S-adenosyl-L-homocysteine + H(+)
- TadA, tRNA(Arg) A34 adenosine deaminase TadA (COG0590; EC 3.5.4.33): HGD76_RS19545 (WP_233467265.1, 146 aa), HGD76_RS20055 (WP_148759637.1, 149 aa)
  adenosine(34) in tRNA + H2O + H(+) = inosine(34) in tRNA + NH4(+)
- RluF, tRNA(Tyr)-35 pseudouridylate synthase RluF (COG1187): HGD76_RS17550 (WP_168696543.1, 257 aa), HGD76_RS21300 (WP_168696958.1, 194 aa)
- Tgt, Queuine/archaeosine tRNA-ribosyltransferase (COG0343; EC 2.4.2.29): HGD76_RS12915 (WP_148760579.1, 378 aa)
  7-aminomethyl-7-carbaguanine + guanosine(34) in tRNA = 7-aminomethyl-7-carbaguanosine(34) in tRNA + guanine
- TilS, tRNA(Ile)-lysidine synthase TilS/MesJ or tRNA-C32 2-thiocytidine synthase TtcA (COG0037; EC 6.3.4.19;EC 2.8.1.-): HGD76_RS16010 (WP_168696370.1, 333 aa)
  cytidine(34) in tRNA(Ile2) + L-lysine + ATP = lysidine(34) in tRNA(Ile2) + AMP + diphosphate + H(+)
- Trm4, tRNA-C34 or C48 C5-methylase Trm4/Trm9 (COG0144; EC:2.1.1.229;EC 2.1.1.-): HGD76_RS01730 (WP_168694778.1, 317 aa), HGD76_RS14965 (WP_168696258.1, 446 aa)
  5-(carboxymethyl)uridine(34) in tRNA + S-adenosyl-L-methionine = 5-(2-methoxy-2-oxoethyl)uridine(34) in tRNA + S-adenosyl-L-homocysteine
- TrmA, tRNA/tmRNA/rRNA uracil-C5-methylase, TrmA/RlmC/RlmD family (COG2265; EC 2.1.1.35;EC 2.1.1.189;EC 2.1.1.190): HGD76_RS03145 (WP_168694935.1, 460 aa)
  uridine(54) in tRNA + S-adenosyl-L-methionine = 5-methyluridine(54) in tRNA + S-adenosyl-L-homocysteine + H(+); uridine(747) in 23S rRNA + S-adenosyl-L-methionine = 5-methyluridine(747) in 23S rRNA + S-adenosyl-L-homocysteine + H(+); uridine(1939) in 23S rRNA + S-adenosyl-L-methionine = 5-methyluridine(1939) in 23S rRNA + S-adenosyl-L-homocysteine + H(+)
- TrmFO, Folate-dependent tRNA-U54 methylase TrmFO/GidA (COG1206; EC 2.1.1.74): HGD76_RS07530 (WP_168695399.1, 440 aa)
  (1) uridine(54) in tRNA + (6R)-5,10-methylene-5,6,7,8-tetrahydrofolate + NADH + H(+) = 5-methyluridine(54) in tRNA + (6S)-5,6,7,8-tetrahydrofolate + NAD(+). (2) uridine(54) in tRNA + (6R)-5,10-methylene-5,6,7,8-tetrahydrofolate + NADPH + H(+) = 5-methyluridine(54) in tRNA + (6S)-5,6,7,8-tetrahydrofolate + NADP(+)
- TrmJ, tRNA-C32,U32 (ribose-2'-O)-methylase TrmJ or a related methyltransferase (COG0565; EC 2.1.1.200): HGD76_RS04890 (WP_168695130.1, 256 aa)
  (1) cytidine(32) in tRNA + S-adenosyl-L-methionine = 2'-O-methylcytidine(32) in tRNA + S-adenosyl-L-homocysteine + H(+). (2) uridine(32) in tRNA + S-adenosyl-L-methionine = 2'-O-methyluridine(32) in tRNA + S-adenosyl-L-homocysteine + H(+)
- Dcm, tRNA-C38 C5-methylase DNMT2/TRDMT1 (COG0270; EC 2.1.1.204): HGD76_RS00640 (WP_233466990.1, 349 aa), HGD76_RS02210 (WP_233455585.1, 264 aa), HGD76_RS03225 (WP_168694948.1, 139 aa), HGD76_RS03235 (WP_267904366.1, 318 aa), HGD76_RS04310 (WP_168695062.1, 316 aa), HGD76_RS06800 (WP_168695318.1, 377 aa), HGD76_RS09950 (WP_168695672.1, 455 aa), HGD76_RS11985 (WP_168695910.1, 459 aa), HGD76_RS12025 (WP_168695915.1, 391 aa), HGD76_RS12240 (WP_168695939.1, 397 aa), HGD76_RS21470 (WP_168696977.1, 415 aa)
  cytidine(38) in tRNA + S-adenosyl-L-methionine = 5-methylcytidine(38) in tRNA + S-adenosyl-L-homocysteine + H(+)
- CmoB, tRNA-U34 carboxymethyltransferase CmoB (COG0500; EC 2.5.1.-): HGD76_RS13650 (WP_168653259.1, 273 aa)
- CmoM, tRNA-U34 5-carboxymethoxyuridine methylase CmoM (COG2227; EC:2.1.1.-): HGD76_RS00450 (WP_053540370.1, 250 aa), HGD76_RS01035 (WP_168694712.1, 270 aa), HGD76_RS01980 (WP_168694809.1, 340 aa), HGD76_RS02740 (WP_168694886.1, 230 aa), HGD76_RS11025 (WP_168695806.1, 336 aa), HGD76_RS14030 (WP_168696157.1, 209 aa), HGD76_RS21945 (WP_168697034.1, 395 aa), HGD76_RS24555 (WP_168697581.1, 232 aa)
- TapT, tRNA-U47 aminocarboxypropyltransferase TapT (COG1187; EC:2.5.1.25): HGD76_RS17550 (WP_168696543.1, 257 aa), HGD76_RS21300 (WP_168696958.1, 194 aa)
  a uridine in tRNA + S-adenosyl-L-methionine = a 3-[(3S)-3-amino-3-carboxypropyl]uridine in tRNA + S-methyl-5'-thioadenosine + H(+)
- TrmL, tRNA(Leu) C34 or U34 (ribose-2'-O)-methylase TrmL, contains SPOUT domain (COG0219; EC 2.1.1.207): HGD76_RS13790 (WP_168696125.1, 153 aa)
  (1) cytidine(34) in tRNA + S-adenosyl-L-methionine = 2'-O-methylcytidine(34) in tRNA + S-adenosyl-L-homocysteine + H(+). (2) 5-carboxymethylaminomethyluridine(34) in tRNA(Leu) + S-adenosyl-L-methionine = 5-carboxymethylaminomethyl-2'-O-methyluridine(34) in tRNA(Leu) + S-adenosyl-L-homocysteine + H(+)
- TrmR, tRNA 5-hydroxyU34 O-methylase TrmR/YrrM (COG4122; EC 2.1.1.-): HGD76_RS07765 (WP_168695426.1, 220 aa)
- TruA, tRNA-U38,U39,U40 pseudouridine synthase TruA (COG0101; EC 5.4.99.12): HGD76_RS06505 (WP_168695294.1, 277 aa)
  uridine(38/39/40) in tRNA = pseudouridine(38/39/40) in tRNA
- TruB, tRNA-U55 pseudouridine synthase TruB (COG0130; EC 5.4.99.25): HGD76_RS08155 (WP_168695473.1, 293 aa)
  uridine(55) in tRNA = pseudouridine(55) in tRNA
Not found in this genome: TcdA (COG1179), Pcc1 (COG2892), CCA1 (COG1746), Cgi121 (COG1617), Gcd14 (COG2519), Pus10 (COG1258), SEN2 (COG1676), SelU (COG2603), Tan1 (COG1818), Thg1 (COG4021), TiaS (COG1571), TmcA (COG1444), TmcAL (COG1323), Trl1 (COG5324), Trm5 (COG2520), Trm7 (COG0293), TrmK (COG2384), TrmN6 (COG4123), TrmO (COG1720), TrmY (COG1901), Trm1 (COG1867), Trm10 (COG2419), Trm14 (COG0116), TruD (COG0585), Tyw1 (COG0731), Tyw3 (COG1590),  (COG2117)

Pathway or system: tRNA modification.
